A KEGG organism pathway
Organism: Chroicocephalus ridibundus (black-headed gull) (Eukaryotes > Animals > Birds > other Neoaves)
Projected from a reference pathway through KEGG orthologs, so not all of it need apply to this organism.
Only part of this genome's gene assignments is listed here.

Reactions:
cis-Aconitate => Itaconate. cis-Aconitate <=> Itaconate + CO2 (R02243, EC 4.1.1.6). Catalysed by aconitate decarboxylase: ACOD1 (134516023), 134520850.
(3S)-Citramalyl-CoA <=> Pyruvate. (3S)-Citramalyl-CoA <=> Acetyl-CoA + Pyruvate (R00237, EC 4.1.3.25). Catalysed by (S)-citramalyl-CoA lyase: CLYBL (134516604).

This pathway is C5-Branched dibasic acid metabolism - Chroicocephalus ridibundus (black-headed gull).
KEGG pathway crid00660
Class: Metabolism > Carbohydrate metabolism
